One subsystem of AGORA2 Rhodococcus erythropolis BG43, a genome-scale metabolic model of Rhodococcus erythropolis BG43, version 2.01: 3 reactions and 2 genes.

reaction | equation | compartment | EC | gene rule | PMID
Dimethylallyltranstransferase | Dimethylallyl diphosphate + Isopentenyl diphosphate → Geranyl diphosphate + Diphosphate | cytosol | 2.5.1.1 | unknown gene and Rhodococcus_erythropolis_BG43__.RAST.CDS.1739 and unknown gene and Rhodococcus_erythropolis_BG43__.RAST.CDS.3401 | -
Geranyltranstransferase | Geranyl diphosphate + Isopentenyl diphosphate → Farnesyl diphosphate + Diphosphate | cytosol | 2.5.1.10 | unknown genes and Rhodococcus_erythropolis_BG43__.RAST.CDS.1739 and Rhodococcus_erythropolis_BG43__.RAST.CDS.3401 | -
Farnesyltranstransferase | Farnesyl diphosphate + Isopentenyl diphosphate → 2-trans,6-trans,10-trans-geranylgeranyl diphosphate(3-) + Diphosphate | cytosol | 2.5.1.29 | Rhodococcus_erythropolis_BG43__.RAST.CDS.1739 or Rhodococcus_erythropolis_BG43__.RAST.CDS.3401 | -

Genes: Rhodococcus_erythropolis_BG43__.RAST.CDS.1739, Rhodococcus_erythropolis_BG43__.RAST.CDS.3401

Subsystem: Cholesterol metabolism